Lipoprotein biosynthesis (signal peptide cleavage) in Arthrobacter terricola

Class: Protein modification. Proteins placed by automatic annotation (unreviewed entries).

Other members. Genes: lspA (E1809_20955, A0A4R5K8V9)
